Pathway: RNA degradation - Cystobacter fuscus
KEGG pathway cfus03018
Organism: Cystobacter fuscus (Prokaryotes > Bacteria > Myxococcota > Cystobacter)
Genes are placed on KEGG's reference pathway by orthology. The organism may not use every step.
Class: Genetic Information Processing > Folding, sorting and degradation

The correct processing, quality control and turnover of cellular RNA molecules are critical to many aspects in the expression of genetic information. In eukaryotes, two major pathways of mRNA decay exist and both pathways are initiated by poly(A) shortening of the mRNA. In the 5' to 3' pathway, this is followed by decapping which then permits the 5' to 3' exonucleolytic degradation of transcripts. In the 3' to 5' pathway, the exosome, a large multisubunit complex, plays a key role. The exosome exists in archaeal cells, too. In bacteria, endoribonuclease E, a key enzyme involved in RNA decay and processing, organizes a protein complex called degradosome. RNase E or R interacts with the phosphate-dependent exoribonuclease polynucleotide phosphorylase, DEAD-box helicases, and additional factors in the RNA-degrading complex.

Genes
- CYFUS_003834: hypothetical protein [K08300; EC 3.1.26.12]
- CYFUS_004395: phosphopyruvate hydratase [K01689; EC 4.2.1.11]
- CYFUS_007725: polyribonucleotide nucleotidyltransferase [K00962; EC 2.7.7.8]
- CYFUS_002629: ATP-dependent RNA helicase RhlE [K11927; EC 5.6.2.7]
- CYFUS_006741: ATP-dependent RNA helicase RhlE [K11927; EC 5.6.2.7]
- CYFUS_007032: ATP-dependent RNA helicase RhlE [K11927; EC 5.6.2.7]
- CYFUS_003751: 3'-to-5' exoribonuclease RNase R [K12573; EC 3.1.13.1]
- CYFUS_003763: 3'-to-5' exoribonuclease RNase R [K12573; EC 3.1.13.1]
- CYFUS_003640: heavy metal transporter [K05592; EC 5.6.2.7]
- CYFUS_008155: cold-shock protein CspA [K05592; EC 5.6.2.7]
- CYFUS_002474: ATP-dependent DNA helicase RecQ [K03654; EC 5.6.2.4]
- CYFUS_005158: ATP-dependent DNA helicase RecQ family [K03654; EC 5.6.2.4]
- CYFUS_002770: transcription termination factor Rho [K03628]
- CYFUS_007855: transcription termination factor Rho [K03628]
- CYFUS_002163: ribonuclease J2 (endoribonuclease in RNA processing) [K12574; EC 3.1.-.-]
- CYFUS_000558: molecular chaperone DnaK [K04043]
- CYFUS_003299: molecular chaperone DnaK [K04043]
- CYFUS_003601: molecular chaperone DnaK [K04043]
- CYFUS_003931: molecular chaperone DnaK [K04043]
- CYFUS_004314: molecular chaperone DnaK [K04043]
- CYFUS_005865: chaperone protein DnaK [K04043]
- CYFUS_008061: molecular chaperone DnaK [K04043]
- CYFUS_009184: molecular chaperone DnaK [K04043]
- CYFUS_009246: molecular chaperone DnaK [K04043]
- CYFUS_009586: chaperone protein DnaK [K04043]
- CYFUS_004382: molecular chaperone GroEL [K04077; EC 5.6.1.7]
- CYFUS_006657: molecular chaperone GroEL [K04077; EC 5.6.1.7]
- CYFUS_004301: polyphosphate kinase [K00937; EC 2.7.4.1]
- CYFUS_002825: poly(A) polymerase [K00970; EC 2.7.7.19]
